One subsystem of AGORA2 Peptoniphilus duerdenii ATCC BAA 1640, a genome-scale metabolic model of Peptoniphilus duerdenii ATCC BAA 1640, version 2.01: 10 reactions and 5 genes.
Reactions are grouped by the subsystem they have in other AGORA2 strains.

reaction | equation | compartment | EC | gene rule | PMID
acyl-CoA dehydrogenase (Isobutiryl-CoA) | 2 isobutyryl-CoA(4-) + O2 => 2 2-Methylprop-2-enoyl-CoA + 2 Water | cytoplasm | 1.3.8.1 | HMPREF9225_RS01000 or HMPREF9225_RS10120 | -
dihydroxy-acid dehydratase (2,3-dihydroxy-3-methylbutanoate) | (R)-2,3-Dihydroxy-3-methylbutanoate => 3-methyl-2-oxobutanoate + Water | cytoplasm | 4.2.1.9 | HMPREF9225_RS00810 | -
Dihydroxy-acid dehydratase (2,3-dihydroxy-3-methylpentanoate) | (R)-2,3-Dihydroxy-3-methylpentanoate => 3-methyl-2-oxopentanoate + Water | cytoplasm | 4.2.1.9 | HMPREF9225_RS00810 | -
Isoleucine Transaminase | 2-Oxoglutarate + L-isoleucine <=> 3-methyl-2-oxopentanoate + L-glutamate | cytoplasm | 2.6.1.42 | - | -
2-oxoisovalerate dehydrogenase (acylating; 3-methyl-2-oxopentanoate) | 3-methyl-2-oxopentanoate + Coenzyme A + Nicotinamide adenine dinucleotide => 2-methylbutanoyl-CoA(4-) + Carbon dioxide + Nicotinamide adenine dinucleotide - reduced | cytoplasm | 1.2.1.25 | - | -
(S)-2-methylbutanoyl-CoA:oxygen 2,3-oxidoreductase | 2 2-methylbutanoyl-CoA(4-) + O2 => 2 2-methylcrotonoyl-CoA(4-) + 2 Water | cytoplasm | 1.3.8.1 | HMPREF9225_RS01000 or HMPREF9225_RS10120 | -
Leucine Transaminase | 2-Oxoglutarate + L-leucine <=> 4-methyl-2-oxopentanoate + L-glutamate | cytoplasm | 2.6.1.42, 2.6.1.6, 2.6.1.67 | - | -
2-oxoisovalerate dehydrogenase (acylating; 4-methyl-2-oxopentaoate) | 4-methyl-2-oxopentanoate + Coenzyme A + Nicotinamide adenine dinucleotide <=> Carbon dioxide + Isovaleryl-CoA + Nicotinamide adenine dinucleotide - reduced | cytoplasm | 1.2.1.25 | - | -
3 hydroxyisobutyrate dehydrogenase | 3-hydroxy-2-methylpropanoate + Nicotinamide adenine dinucleotide => 2-methyl-3-oxopropanoate + proton + Nicotinamide adenine dinucleotide - reduced | cytoplasm | 1.1.1.31 | HMPREF9225_RS05755 | -
2-Methylacetyl-CoA thiolase | 2-methylacetoacetyl-CoA(4-) + Coenzyme A => Acetyl-CoA + Propanoyl-CoA | cytoplasm | 2.3.1.16 | HMPREF9225_RS00255 | -

Genes: HMPREF9225_RS01000, HMPREF9225_RS10120, HMPREF9225_RS00810, HMPREF9225_RS05755, HMPREF9225_RS00255

Subsystem: Valine, leucine, and isoleucine metabolism